RNA polymerase - Bradyrhizobium oligotrophicum
KEGG pathway aol03020
Organism: Bradyrhizobium oligotrophicum (Prokaryotes > Bacteria > Alphaproteobacteria > Bradyrhizobium)
Derived from the reference map by orthology, which does not show that the pathway is active here.
Class: Genetic Information Processing > Transcription

Genes:
  S58_45480: RNA polymerase, beta subunit [K03043; EC 2.7.7.6]
  S58_45470: DNA-directed RNA polymerase subunit beta [K03046; EC 2.7.7.6]
  S58_45140: DNA-directed RNA polymerase alpha chain [K03040; EC 2.7.7.6]
  S58_32730: DNA-directed RNA polymerase subunit omega [K03060; EC 2.7.7.6]
